Pathway: Fatty acid biosynthesis - Thermomonas brevis
KEGG pathway tbv00061
Organism: Thermomonas brevis (Prokaryotes > Bacteria > other Gammaproteobacteria > Thermomonas)
Projected from a reference pathway through KEGG orthologs, so not all of it need apply to this organism.
Class: Metabolism > Lipid metabolism

[Fatty acid biosynthesis, elongation (module M00083, complete in this genome)]
1) Acetyl-[acyl-carrier protein] + Malonyl-[acyl-carrier protein] => Acetoacetyl-[acp]. Acetyl-[acyl-carrier protein] + Malonyl-[acyl-carrier protein] <=> Acetoacetyl-[acp] + CO2 + Acyl-carrier protein (R04355, EC 2.3.1.179, 2.3.1.41). Catalysed by 3-oxoacyl-[acyl-carrier-protein] synthase I: fabB (H9L17_14540); 3-oxoacyl-[acyl-carrier-protein] synthase II: fabF (H9L17_04380).
2) Acetoacetyl-[acp] <=> (3R)-3-Hydroxybutanoyl-[acyl-carrier protein]. (3R)-3-Hydroxybutanoyl-[acyl-carrier protein] + NADP+ <=> Acetoacetyl-[acp] + NADPH + H+ (R04533, EC 1.1.1.100). Catalysed by 3-oxoacyl-[acyl-carrier protein] reductase: fabG (H9L17_04390), H9L17_01785.
3) (3R)-3-Hydroxybutanoyl-[acyl-carrier protein] <=> But-2-enoyl-[acyl-carrier protein]. (3R)-3-Hydroxybutanoyl-[acyl-carrier protein] <=> But-2-enoyl-[acyl-carrier protein] + H2O (R04428, EC 4.2.1.59). Catalysed by 3-hydroxyacyl-[acyl-carrier protein] dehydratase / trans-2-decenoyl-[acyl-carrier protein] isomerase: fabA (H9L17_14535); 3-hydroxyacyl-[acyl-carrier-protein] dehydratase: fabZ (H9L17_13040).
4) But-2-enoyl-[acyl-carrier protein] <=> Butyryl-[acp]. Butyryl-[acp] + NAD+ <=> But-2-enoyl-[acyl-carrier protein] + NADH + H+ (R04429, EC 1.3.1.9). Catalysed by enoyl-[acyl-carrier protein] reductase I: H9L17_04615. Alternatively: Butyryl-[acp] + NADP+ <=> But-2-enoyl-[acyl-carrier protein] + NADPH + H+ (R04430, EC 1.3.1.10). Catalysed by enoyl-[acyl-carrier protein] reductase I: H9L17_04615.
5) Butyryl-[acp] + Malonyl-[acyl-carrier protein] => 3-Oxohexanoyl-[acp]. Butyryl-[acp] + Malonyl-[acyl-carrier protein] <=> 3-Oxohexanoyl-[acp] + CO2 + Acyl-carrier protein (R04952, EC 2.3.1.179, 2.3.1.41). Catalysed by 3-oxoacyl-[acyl-carrier-protein] synthase I: fabB; 3-oxoacyl-[acyl-carrier-protein] synthase II: fabF.
6) 3-Oxohexanoyl-[acp] <=> (3R)-3-Hydroxyhexanoyl-[acyl-carrier protein]. (3R)-3-Hydroxyhexanoyl-[acyl-carrier protein] + NADP+ <=> 3-Oxohexanoyl-[acp] + NADPH + H+ (R04953, EC 1.1.1.100). Catalysed by 3-oxoacyl-[acyl-carrier protein] reductase: fabG, H9L17_01785.
7) (3R)-3-Hydroxyhexanoyl-[acyl-carrier protein] <=> trans-Hex-2-enoyl-[acp]. (3R)-3-Hydroxyhexanoyl-[acyl-carrier protein] <=> trans-Hex-2-enoyl-[acp] + H2O (R04954, EC 4.2.1.59). Catalysed by 3-hydroxyacyl-[acyl-carrier protein] dehydratase / trans-2-decenoyl-[acyl-carrier protein] isomerase: fabA; 3-hydroxyacyl-[acyl-carrier-protein] dehydratase: fabZ.
8) trans-Hex-2-enoyl-[acp] <=> Hexanoyl-[acp]. Hexanoyl-[acp] + NAD+ <=> trans-Hex-2-enoyl-[acp] + NADH + H+ (R04955, EC 1.3.1.9). Catalysed by enoyl-[acyl-carrier protein] reductase I: H9L17_04615. Alternatively: Hexanoyl-[acp] + NADP+ <=> trans-Hex-2-enoyl-[acp] + NADPH + H+ (R04956, EC 1.3.1.10). Catalysed by enoyl-[acyl-carrier protein] reductase I: H9L17_04615.
9) Hexanoyl-[acp] + Malonyl-[acyl-carrier protein] => 3-Oxooctanoyl-[acp]. Hexanoyl-[acp] + Malonyl-[acyl-carrier protein] <=> 3-Oxooctanoyl-[acp] + CO2 + Acyl-carrier protein (R04957, EC 2.3.1.179, 2.3.1.41). Catalysed by 3-oxoacyl-[acyl-carrier-protein] synthase I: fabB; 3-oxoacyl-[acyl-carrier-protein] synthase II: fabF.
10) 3-Oxooctanoyl-[acp] <=> (3R)-3-Hydroxyoctanoyl-[acyl-carrier protein]. (3R)-3-Hydroxyoctanoyl-[acyl-carrier protein] + NADP+ <=> 3-Oxooctanoyl-[acp] + NADPH + H+ (R04536, EC 1.1.1.100). Catalysed by 3-oxoacyl-[acyl-carrier protein] reductase: fabG, H9L17_01785.
11) (3R)-3-Hydroxyoctanoyl-[acyl-carrier protein] <=> trans-Oct-2-enoyl-[acp]. (3R)-3-Hydroxyoctanoyl-[acyl-carrier protein] <=> trans-Oct-2-enoyl-[acp] + H2O (R04537, EC 4.2.1.59). Catalysed by 3-hydroxyacyl-[acyl-carrier protein] dehydratase / trans-2-decenoyl-[acyl-carrier protein] isomerase: fabA; 3-hydroxyacyl-[acyl-carrier-protein] dehydratase: fabZ.
12) trans-Oct-2-enoyl-[acp] <=> Octanoyl-[acp]. Octanoyl-[acp] + NAD+ <=> trans-Oct-2-enoyl-[acp] + NADH + H+ (R04958, EC 1.3.1.9). Catalysed by enoyl-[acyl-carrier protein] reductase I: H9L17_04615. Alternatively: Octanoyl-[acp] + NADP+ <=> trans-Oct-2-enoyl-[acp] + NADPH + H+ (R04959, EC 1.3.1.10). Catalysed by enoyl-[acyl-carrier protein] reductase I: H9L17_04615.
13) Octanoyl-[acp] + Malonyl-[acyl-carrier protein] => 3-Oxodecanoyl-[acp]. Octanoyl-[acp] + Malonyl-[acyl-carrier protein] <=> 3-Oxodecanoyl-[acp] + CO2 + Acyl-carrier protein (R04960, EC 2.3.1.179, 2.3.1.41). Catalysed by 3-oxoacyl-[acyl-carrier-protein] synthase I: fabB; 3-oxoacyl-[acyl-carrier-protein] synthase II: fabF.
14) 3-Oxodecanoyl-[acp] <=> (3R)-3-Hydroxydecanoyl-[acyl-carrier protein]. (3R)-3-Hydroxydecanoyl-[acyl-carrier protein] + NADP+ <=> 3-Oxodecanoyl-[acp] + NADPH (R04534, EC 1.1.1.100). Catalysed by 3-oxoacyl-[acyl-carrier protein] reductase: fabG, H9L17_01785.
15) (3R)-3-Hydroxydecanoyl-[acyl-carrier protein] <=> trans-Dec-2-enoyl-[acp]. (3R)-3-Hydroxydecanoyl-[acyl-carrier protein] <=> trans-Dec-2-enoyl-[acp] + H2O (R04535, EC 4.2.1.59). Catalysed by 3-hydroxyacyl-[acyl-carrier protein] dehydratase / trans-2-decenoyl-[acyl-carrier protein] isomerase: fabA; 3-hydroxyacyl-[acyl-carrier-protein] dehydratase: fabZ.
16) trans-Dec-2-enoyl-[acp] <=> Decanoyl-[acp]. Decanoyl-[acp] + NAD+ <=> trans-Dec-2-enoyl-[acp] + NADH + H+ (R04961, EC 1.3.1.9). Catalysed by enoyl-[acyl-carrier protein] reductase I: H9L17_04615. Alternatively: Decanoyl-[acp] + NADP+ <=> trans-Dec-2-enoyl-[acp] + NADPH + H+ (R04962, EC 1.3.1.10). Catalysed by enoyl-[acyl-carrier protein] reductase I: H9L17_04615.
17) Decanoyl-[acp] + Malonyl-[acyl-carrier protein] => 3-Oxododecanoyl-[acp]. Decanoyl-[acp] + Malonyl-[acyl-carrier protein] <=> 3-Oxododecanoyl-[acp] + CO2 + Acyl-carrier protein (R04963, EC 2.3.1.179, 2.3.1.41). Catalysed by 3-oxoacyl-[acyl-carrier-protein] synthase I: fabB; 3-oxoacyl-[acyl-carrier-protein] synthase II: fabF.
18) 3-Oxododecanoyl-[acp] <=> (3R)-3-Hydroxydodecanoyl-[acyl-carrier protein]. (3R)-3-Hydroxydodecanoyl-[acyl-carrier protein] + NADP+ <=> 3-Oxododecanoyl-[acp] + NADPH + H+ (R04964, EC 1.1.1.100). Catalysed by 3-oxoacyl-[acyl-carrier protein] reductase: fabG, H9L17_01785.
19) (3R)-3-Hydroxydodecanoyl-[acyl-carrier protein] <=> trans-Dodec-2-enoyl-[acp]. (3R)-3-Hydroxydodecanoyl-[acyl-carrier protein] <=> trans-Dodec-2-enoyl-[acp] + H2O (R04965, EC 4.2.1.59). Catalysed by 3-hydroxyacyl-[acyl-carrier protein] dehydratase / trans-2-decenoyl-[acyl-carrier protein] isomerase: fabA; 3-hydroxyacyl-[acyl-carrier-protein] dehydratase: fabZ.
20) trans-Dodec-2-enoyl-[acp] <=> Dodecanoyl-[acyl-carrier protein]. Dodecanoyl-[acyl-carrier protein] + NAD+ <=> trans-Dodec-2-enoyl-[acp] + NADH + H+ (R04724, EC 1.3.1.9). Catalysed by enoyl-[acyl-carrier protein] reductase I: H9L17_04615. Alternatively: Dodecanoyl-[acyl-carrier protein] + NADP+ <=> trans-Dodec-2-enoyl-[acp] + NADPH + H+ (R04725, EC 1.3.1.10). Catalysed by enoyl-[acyl-carrier protein] reductase I: H9L17_04615.
21) Dodecanoyl-[acyl-carrier protein] + Malonyl-[acyl-carrier protein] => 3-Oxotetradecanoyl-[acp]. Dodecanoyl-[acyl-carrier protein] + Malonyl-[acyl-carrier protein] <=> 3-Oxotetradecanoyl-[acp] + CO2 + Acyl-carrier protein (R04726, EC 2.3.1.179, 2.3.1.41). Catalysed by 3-oxoacyl-[acyl-carrier-protein] synthase I: fabB; 3-oxoacyl-[acyl-carrier-protein] synthase II: fabF.
22) 3-Oxotetradecanoyl-[acp] <=> (3R)-3-Hydroxytetradecanoyl-[acyl-carrier protein]. (3R)-3-Hydroxytetradecanoyl-[acyl-carrier protein] + NADP+ <=> 3-Oxotetradecanoyl-[acp] + NADPH + H+ (R04566, EC 1.1.1.100). Catalysed by 3-oxoacyl-[acyl-carrier protein] reductase: fabG, H9L17_01785.
23) (3R)-3-Hydroxytetradecanoyl-[acyl-carrier protein] <=> trans-Tetradec-2-enoyl-[acp]. (3R)-3-Hydroxytetradecanoyl-[acyl-carrier protein] <=> trans-Tetradec-2-enoyl-[acp] + H2O (R04568, EC 4.2.1.59). Catalysed by 3-hydroxyacyl-[acyl-carrier protein] dehydratase / trans-2-decenoyl-[acyl-carrier protein] isomerase: fabA; 3-hydroxyacyl-[acyl-carrier-protein] dehydratase: fabZ.
24) trans-Tetradec-2-enoyl-[acp] <=> Tetradecanoyl-[acp]. Tetradecanoyl-[acp] + NAD+ <=> trans-Tetradec-2-enoyl-[acp] + NADH + H+ (R04966, EC 1.3.1.9). Catalysed by enoyl-[acyl-carrier protein] reductase I: H9L17_04615. Alternatively: Tetradecanoyl-[acp] + NADP+ <=> trans-Tetradec-2-enoyl-[acp] + NADPH + H+ (R04967, EC 1.3.1.10). Catalysed by enoyl-[acyl-carrier protein] reductase I: H9L17_04615.
25) Tetradecanoyl-[acp] + Malonyl-[acyl-carrier protein] => 3-Oxohexadecanoyl-[acp]. Tetradecanoyl-[acp] + Malonyl-[acyl-carrier protein] <=> 3-Oxohexadecanoyl-[acp] + CO2 + Acyl-carrier protein (R04968, EC 2.3.1.179, 2.3.1.41). Catalysed by 3-oxoacyl-[acyl-carrier-protein] synthase I: fabB; 3-oxoacyl-[acyl-carrier-protein] synthase II: fabF.
26) 3-Oxohexadecanoyl-[acp] <=> (3R)-3-Hydroxypalmitoyl-[acyl-carrier protein]. (3R)-3-Hydroxypalmitoyl-[acyl-carrier protein] + NADP+ <=> 3-Oxohexadecanoyl-[acp] + NADPH + H+ (R04543, EC 1.1.1.100). Catalysed by 3-oxoacyl-[acyl-carrier protein] reductase: fabG, H9L17_01785.
27) (3R)-3-Hydroxypalmitoyl-[acyl-carrier protein] <=> trans-Hexadec-2-enoyl-[acp]. (3R)-3-Hydroxypalmitoyl-[acyl-carrier protein] <=> trans-Hexadec-2-enoyl-[acp] + H2O (R04544, EC 4.2.1.59). Catalysed by 3-hydroxyacyl-[acyl-carrier protein] dehydratase / trans-2-decenoyl-[acyl-carrier protein] isomerase: fabA; 3-hydroxyacyl-[acyl-carrier-protein] dehydratase: fabZ.
28) trans-Hexadec-2-enoyl-[acp] <=> Hexadecanoyl-[acp]. Hexadecanoyl-[acp] + NAD+ <=> trans-Hexadec-2-enoyl-[acp] + NADH + H+ (R04969, EC 1.3.1.9). Catalysed by enoyl-[acyl-carrier protein] reductase I: H9L17_04615. Alternatively: Hexadecanoyl-[acp] + NADP+ <=> trans-Hexadec-2-enoyl-[acp] + NADPH + H+ (R04970, EC 1.3.1.10). Catalysed by enoyl-[acyl-carrier protein] reductase I: H9L17_04615.

[Fatty acid biosynthesis, initiation (module M00082, complete in this genome)]
1) Acetyl-CoA <=> Malonyl-CoA. ATP + Acetyl-CoA + HCO3- <=> ADP + Orthophosphate + Malonyl-CoA (R00742, EC 6.4.1.2). Catalysed by acetyl-CoA carboxylase, biotin carboxylase subunit: accC (H9L17_06600); acetyl-CoA carboxylase carboxyl transferase subunit alpha: H9L17_13015; acetyl-CoA carboxylase carboxyl transferase subunit beta: H9L17_03415; acetyl-CoA carboxylase biotin carboxyl carrier protein: H9L17_06595.
2) Malonyl-CoA => Malonyl-[acyl-carrier protein]. Malonyl-CoA + Acyl-carrier protein <=> CoA + Malonyl-[acyl-carrier protein] (R01626, EC 2.3.1.39). Catalysed by [acyl-carrier-protein] S-malonyltransferase: fabD (H9L17_04395).
3) From the substrate of step 1: Acetyl-CoA => Acetyl-[acyl-carrier protein]. Reaction R01624. No gene is listed for this step.
4) Acetyl-[acyl-carrier protein] + Malonyl-[acyl-carrier protein] => Acetoacetyl-[acp]. Reaction R04355 (fabB, fabF), as in step 1 of module M00083.
- Alternative to steps 3-4: Acetyl-CoA + Malonyl-[acyl-carrier protein] => Acetoacetyl-[acp]. Acetyl-CoA + Malonyl-[acyl-carrier protein] <=> Acetoacetyl-[acp] + CoA + CO2 (R10707, EC 2.3.1.180). Catalysed by 3-oxoacyl-[acyl-carrier-protein] synthase III: H9L17_04405.

[Further reactions]
- Hexadecanoic acid => Palmitoyl-CoA. ATP + Hexadecanoic acid + CoA <=> AMP + Palmitoyl-CoA + Diphosphate (R01280, EC 6.2.1.3). Catalysed by long-chain-fatty-acid---CoA ligase: H9L17_00265.
- Acyl-[acyl-carrier protein] + Malonyl-[acyl-carrier protein] => 3-Oxoacyl-[acyl-carrier protein]. Acyl-[acyl-carrier protein] + Malonyl-[acyl-carrier protein] <=> 3-Oxoacyl-[acyl-carrier protein] + CO2 + Acyl-carrier protein (R02768, EC 2.3.1.179, 2.3.1.41). Catalysed by 3-oxoacyl-[acyl-carrier-protein] synthase I: fabB; 3-oxoacyl-[acyl-carrier-protein] synthase II: fabF.
- 3-Oxoacyl-[acyl-carrier protein] <=> (3R)-3-Hydroxyacyl-[acyl-carrier protein]. (3R)-3-Hydroxyacyl-[acyl-carrier protein] + NADP+ <=> 3-Oxoacyl-[acyl-carrier protein] + NADPH + H+ (R02767, EC 1.1.1.100). Catalysed by 3-oxoacyl-[acyl-carrier protein] reductase: fabG, H9L17_01785.
- (3R)-3-Hydroxyacyl-[acyl-carrier protein] <=> trans-2,3-Dehydroacyl-[acyl-carrier protein]. (3R)-3-Hydroxyacyl-[acyl-carrier protein] <=> trans-2,3-Dehydroacyl-[acyl-carrier protein] + H2O (R10208, EC 4.2.1.59). Catalysed by 3-hydroxyacyl-[acyl-carrier protein] dehydratase / trans-2-decenoyl-[acyl-carrier protein] isomerase: fabA; 3-hydroxyacyl-[acyl-carrier-protein] dehydratase: fabZ.
- trans-2,3-Dehydroacyl-[acyl-carrier protein] <=> Acyl-[acyl-carrier protein]. Acyl-[acyl-carrier protein] + NAD+ <=> trans-2,3-Dehydroacyl-[acyl-carrier protein] + NADH + H+ (R01403, EC 1.3.1.9). Catalysed by enoyl-[acyl-carrier protein] reductase I: H9L17_04615.
- trans-2,3-Dehydroacyl-[acyl-carrier protein] <=> Acyl-[acyl-carrier protein]. Acyl-[acyl-carrier protein] + NADP+ <=> trans-2,3-Dehydroacyl-[acyl-carrier protein] + NADPH + H+ (R01404, EC 1.3.1.10). Catalysed by enoyl-[acyl-carrier protein] reductase I: H9L17_04615.
- Hexadecanoyl-[acp] + Malonyl-[acyl-carrier protein] => 3-Oxostearoyl-[acp]. Hexadecanoyl-[acp] + Malonyl-[acyl-carrier protein] <=> 3-Oxostearoyl-[acp] + Acyl-carrier protein + CO2 (R07762, EC 2.3.1.179, 2.3.1.41). Catalysed by 3-oxoacyl-[acyl-carrier-protein] synthase I: fabB; 3-oxoacyl-[acyl-carrier-protein] synthase II: fabF.
- 3-Oxostearoyl-[acp] <=> (3R)-3-Hydroxyoctadecanoyl-[acyl-carrier protein]. 3-Oxostearoyl-[acp] + NADPH + H+ <=> (3R)-3-Hydroxyoctadecanoyl-[acyl-carrier protein] + NADP+ (R07763, EC 1.1.1.100). Catalysed by 3-oxoacyl-[acyl-carrier protein] reductase: fabG, H9L17_01785.
- (3R)-3-Hydroxyoctadecanoyl-[acyl-carrier protein] <=> (2E)-Octadecenoyl-[acp]. (3R)-3-Hydroxyoctadecanoyl-[acyl-carrier protein] <=> (2E)-Octadecenoyl-[acp] + H2O (R07764, EC 2.3.1.-, 4.2.1.-). Catalysed by 3-hydroxyacyl-[acyl-carrier-protein] dehydratase: fabZ.
- (2E)-Octadecenoyl-[acp] <=> Octadecanoyl-[acyl-carrier protein]. (2E)-Octadecenoyl-[acp] + NADH + H+ <=> Octadecanoyl-[acyl-carrier protein] + NAD+ (R07765, EC 1.3.1.9). Catalysed by enoyl-[acyl-carrier protein] reductase I: H9L17_04615.
- trans-Dec-2-enoyl-[acp] <=> cis-Dec-3-enoyl-[acp] (R07639, EC 5.3.3.14). Catalysed by 3-hydroxyacyl-[acyl-carrier protein] dehydratase / trans-2-decenoyl-[acyl-carrier protein] isomerase: fabA.
- Long-chain fatty acid => Long-chain acyl-CoA. ATP + Long-chain fatty acid + CoA <=> AMP + Diphosphate + Long-chain acyl-CoA (R00390, EC 6.2.1.3). Catalysed by long-chain-fatty-acid---CoA ligase: H9L17_00265.

[Other genes on the map]
- acpP (H9L17_04385): acyl carrier protein [K02078]

[Modules complete in this genome]
- beta-Oxidation, acyl-CoA synthesis (M00086)
- Fatty acid biosynthesis, initiation (M00082)
- Fatty acid biosynthesis, elongation (M00083)
